LIMD1
Organism: Homo sapiens
Evidence: text mining, prediction, high-throughput screens or automatic expansion of pathway diagrams; not curated as such by hand
Identifier: Q9UGP4
Protein name: LIM domain-containing protein 1

Text-mined or predicted regulation:
E2F4 (Transcription factor E2F4) regulates transcription of LIMD1 [HTRIdb, PAZAR, DoRothEA confidence D; PMID 17531812]
FOSB+JUN complex induces transcription of LIMD1 [ExTRI; PMID 17092936]
FOSB+JUNB complex induces transcription of LIMD1 [ExTRI; PMID 17092936]
FOSB+JUND complex induces transcription of LIMD1 [ExTRI; PMID 17092936]
FOSL1+JUN complex induces transcription of LIMD1 [ExTRI; PMID 17092936]
FOSL1+JUNB complex induces transcription of LIMD1 [ExTRI; PMID 17092936]
FOSL1+JUND complex induces transcription of LIMD1 [ExTRI; PMID 17092936]
FOSL2+JUN complex induces transcription of LIMD1 [ExTRI; PMID 17092936]
FOSL2+JUNB complex induces transcription of LIMD1 [ExTRI; PMID 17092936]
FOSL2+JUND complex induces transcription of LIMD1 [ExTRI; PMID 17092936]
FOS+JUN complex induces transcription of LIMD1 [ExTRI; PMID 17092936]
FOS+JUNB complex induces transcription of LIMD1 [ExTRI; PMID 17092936]
FOS+JUND complex induces transcription of LIMD1 [ExTRI; PMID 17092936]
JUN complex induces transcription of LIMD1 [ExTRI; PMID 17092936]
JUNB complex induces transcription of LIMD1 [ExTRI; PMID 17092936]
JUNB+JUND complex induces transcription of LIMD1 [ExTRI; PMID 17092936]
JUND complex induces transcription of LIMD1 [ExTRI; PMID 17092936]
JUN+JUNB complex induces transcription of LIMD1 [ExTRI; PMID 17092936]
JUN+JUND complex induces transcription of LIMD1 [ExTRI; PMID 17092936]
NFATC1 (Nuclear factor of activated T-cells, cytoplasmic 1) induces transcription of LIMD1 [ExTRI; PMID 17092936]
SPI1 (Transcription factor PU.1) induces transcription of LIMD1 [ExTRI, PAZAR, ReMap, DoRothEA confidence B; PMID 21402070]
Transcription factors without a cited paper, each regulates transcription of LIMD1: ARID3A, ATF3, ATF7, BACH2, BATF, BCL11A, BCL6, BHLHE22, BHLHE40, BRF2, CREB1, CREM, EBF1, ELF1, EPAS1, ERG, FLI1, FOSL1, FOSL2, FOXK2, FOXO1, GABPA, GFI1B, IKZF1, IRF4, JUN, JUNB, JUND, KLF9, LYL1, MAFF, MAFG, MAX, MEF2A, MEF2B, MEF2C, MEIS2, MXI1, MYB, MYC, MYCN, MYOD1, NFE2, NFE2L2, NFIC, NFKB2, NR2F2, NR3C1, NR4A1, PAX5, PBX3, POU2F2, RBPJ, RELA, RUNX1, RUNX2, RXRA, SMAD3, SNAI2, SNAPC4, SOX10, SOX6, SP1, SPIB, STAT5A, TCF12, TEAD4, TERF1, TERF2, TFAP4, THAP1, VDR, YY1, ZEB1, ZEB2, ZHX1, ZKSCAN1, ZNF207, ZNF24, ZNF318, ZNF384, ZNF589, ZNF750 [ReMap, DoRothEA confidence D]; CEBPA, MITF, STAT1, TAL1 [PAZAR, ReMap, DoRothEA confidence B]; CTCF, E2F1, EGR1, ETS1, FOS, FOXA1, GATA2, HNF4A, TFAP2C [PAZAR, DoRothEA confidence D]; EHF [JASPAR, ReMap, DoRothEA confidence C]; ELF5 [HOCOMOCO, JASPAR, ReMap, DoRothEA confidence C]; SOX13, TCF3 [ARACNe-GTEx, ReMap, DoRothEA confidence C]